Target: PATE1
Organism: Homo sapiens
Evidence: text mining, prediction, high-throughput screens or automatic expansion of pathway diagrams; not curated as such by hand
Identifier: Q8WXA2
Protein name: Prostate and testis expressed protein 1

Text-mined or predicted regulation:
Transcription factors without a cited paper, each regulates transcription of PATE1: CTCF, EGR1, GATA2 [PAZAR, DoRothEA confidence D]

Intercellular roles and location: ecm, extracellular, intracellular, ligand, secreted, transmembrane